MapMan bin: Nucleotide metabolism > purines > ribonucleotide (RN) anabolism > adenylosuccinate lyase
Species: Cardamine hirsuta
Database: MapMan bin assignment (PLAZA 5.0)
Identifier: 6.1.1.8
Parent bin: Nucleotide metabolism > purines > ribonucleotide (RN) anabolism

Genes assigned to this bin (1):
- CARHR225270
